Mitochondrial fatty acid beta-oxidation in Bucorvus abyssinicus

Class: Lipid metabolism. Proteins placed by automatic annotation (unreviewed entries).

Member: long-chain-acyl-CoA dehydrogenase (EC 1.3.8.8). Genes: Acadl (BUCABY_R14927, A0A7K4YN59)
  hexanoyl-CoA + oxidized [electron-transfer flavoprotein] + H(+) = (2E)-hexenoyl-CoA + reduced [electron-transfer flavoprotein] [RHEA:43464]
  oxidized [electron-transfer flavoprotein] + hexadecanoyl-CoA + H(+) = (2E)-hexadecenoyl-CoA + reduced [electron-transfer flavoprotein] [RHEA:43448]
  tetradecanoyl-CoA + oxidized [electron-transfer flavoprotein] + H(+) = (2E)-tetradecenoyl-CoA + reduced [electron-transfer flavoprotein] [RHEA:47316]
  dodecanoyl-CoA + oxidized [electron-transfer flavoprotein] + H(+) = (2E)-dodecenoyl-CoA + reduced [electron-transfer flavoprotein] [RHEA:47296]
  decanoyl-CoA + oxidized [electron-transfer flavoprotein] + H(+) = (2E)-decenoyl-CoA + reduced [electron-transfer flavoprotein] [RHEA:48176]
  octanoyl-CoA + oxidized [electron-transfer flavoprotein] + H(+) = (2E)-octenoyl-CoA + reduced [electron-transfer flavoprotein] [RHEA:48180]
  octadecanoyl-CoA + oxidized [electron-transfer flavoprotein] + H(+) = (2E)-octadecenoyl-CoA + reduced [electron-transfer flavoprotein] [RHEA:47240]
  eicosanoyl-CoA + oxidized [electron-transfer flavoprotein] + H(+) = (2E)-eicosenoyl-CoA + reduced [electron-transfer flavoprotein] [RHEA:47236]
  oxidized [electron-transfer flavoprotein] + (9Z)-octadecenoyl-CoA + H(+) = (2E,9Z)-octadecadienoyl-CoA + reduced [electron-transfer flavoprotein] [RHEA:47300]
  a long-chain 2,3-saturated fatty acyl-CoA + oxidized [electron-transfer flavoprotein] + H(+) = a long-chain (2E)-enoyl-CoA + reduced [electron-transfer flavoprotein] [RHEA:17721]
  docosanoyl-CoA + oxidized [electron-transfer flavoprotein] + H(+) = (2E)-docosenoyl-CoA + reduced [electron-transfer flavoprotein] [RHEA:47228]
  (5Z)-tetradecenoyl-CoA + oxidized [electron-transfer flavoprotein] + H(+) = (2E,5Z)-tetradecadienoyl-CoA + reduced [electron-transfer flavoprotein] [RHEA:47448]
  tetracosanoyl-CoA + oxidized [electron-transfer flavoprotein] + H(+) = (2E)-tetracosenoyl-CoA + reduced [electron-transfer flavoprotein] [RHEA:47232]
